Organism: Dichotomicrobium thermohalophilum. Proteins placed by automatic annotation (unreviewed entries).

Member: 3-phospho-D-glycerate guanylyltransferase (EC 2.7.7.106). Genes: fbiD (BXY53_2217, A0A397PK56)
  (2R)-3-phosphoglycerate + GTP + H(+) = 3-[(R)-glyceryl]-diphospho-5'-guanosine + diphosphate [RHEA:63440]

Pathway: coenzyme F420 biosynthesis (cofactor biosynthesis) in Dichotomicrobium thermohalophilum.
